Metabolic network seed_Seed206672_1 of Bifidobacterium longum (strain NCC 2705): one group of reactions.

- FACOAL140(ISO) (rxn05247): CoA + ATP + fa1 => diphosphate + AMP + fa1coa [cytoplasm]. Genes: peg.802 or peg.1427 or peg.240 or peg.1662
- FACOAL150(anteiso) (rxn05248): CoA + ATP + fa4 => diphosphate + AMP + fa4coa [cytoplasm]. Genes: peg.802 or peg.1427 or peg.240 or peg.1662
- FACOAL150(ISO) (rxn05249): CoA + ATP + fa3 => diphosphate + AMP + fa3coa [cytoplasm]. Genes: peg.802 or peg.1427 or peg.240 or peg.1662
- FACOAL160(ISO) (rxn05250): CoA + ATP + fa6 => diphosphate + AMP + fa6coa [cytoplasm]. Genes: peg.802 or peg.1427 or peg.240 or peg.1662
- FACOAL170(anteiso) (rxn05251): CoA + ATP + fa12 => diphosphate + AMP + fa12coa [cytoplasm]. Genes: peg.802 or peg.1427 or peg.240 or peg.1662
- FACOAL170(ISO) (rxn05252): CoA + ATP + fa11 => diphosphate + AMP + fa11coa [cytoplasm]. Genes: peg.802 or peg.1427 or peg.240 or peg.1662
- acyl-coenzyme A ligase (rxn09449): CoA + ATP + octadecanoate => octadecanoyl-CoA + diphosphate + AMP [cytoplasm]. Genes: peg.802 or peg.1427 or peg.240 or peg.1662
- Succinate:CoA ligase (ADP-forming) (rxn00285): succinyl-CoA + ADP + phosphate <=> CoA + ATP + succinate [cytoplasm]. Genes: peg.680 and peg.681
- acyl-coenzyme A ligase (rxn05736): CoA + ATP + tetradecanoate => tetradecanoyl-CoA + diphosphate + AMP [cytoplasm]. Genes: peg.802 or peg.1427 or peg.240 or peg.1662
- Palmitate:CoA ligase (AMP-forming) (rxn00947): hexadecanoate + CoA + ATP => hexadecanoyl-CoA + diphosphate + AMP [cytoplasm]. Genes: peg.802 or peg.1427 or peg.240 or peg.1662

Group: Ligases: forming carbon-sulfur bonds (EC 6.2)
